Ubiquinone biosynthesis in Mesorhizobium muleiense

Class: Cofactor biosynthesis. Proteins placed by automatic annotation (unreviewed entries).

Member: 4-hydroxybenzoate polyprenyltransferase (EC 2.5.1.39). Genes: ubiA (SAMN05428953_11295, A0A1G8ZNS5)
  all-trans-octaprenyl diphosphate + 4-hydroxybenzoate = 4-hydroxy-3-(all-trans-octaprenyl)benzoate + diphosphate [RHEA:27782]
Member: 2-methoxy-6-polyprenyl-1,4-benzoquinol methylase (EC 2.1.1.201); demethylmenaquinone methyltransferase (EC 2.1.1.163). Genes: ubiE (SAMN05428953_13633, A0A1G9JWE5)
  a 2-methoxy-6-(all-trans-polyprenyl)benzene-1,4-diol + S-adenosyl-L-methionine = a 5-methoxy-2-methyl-3-(all-trans-polyprenyl)benzene-1,4-diol + S-adenosyl-L-homocysteine + H(+) [RHEA:28286]
  a 2-demethylmenaquinol + S-adenosyl-L-methionine = a menaquinol + S-adenosyl-L-homocysteine + H(+) [RHEA:42640]
Member: 3-demethylubiquinol 3-O-methyltransferase (EC 2.1.1.64); 2-polyprenyl-6-hydroxyphenol methylase (EC 2.1.1.222). Genes: ubiG (SAMN05428953_12912, A0A1G9I2X6)
  a 3-demethylubiquinol + S-adenosyl-L-methionine = a ubiquinol + S-adenosyl-L-homocysteine + H(+) [RHEA:44380]
  a 3-(all-trans-polyprenyl)benzene-1,2-diol + S-adenosyl-L-methionine = a 2-methoxy-6-(all-trans-polyprenyl)phenol + S-adenosyl-L-homocysteine + H(+) [RHEA:31411]
Other members. Genes: SAMN05428953_10271 (A0A1G8KXC2), SAMN05428953_103286 (A0A1G8PI42), SAMN05428953_11142 (A0A1G8YQI1), SAMN05428953_13632 (A0A1G9JWG5)
